A KEGG organism pathway
Organism: Tigriopus californicus (tidepool copepod) (Eukaryotes > Animals > other Arthropods > Crustaceans)
The steps and any description are KEGG's general ones. This genome's genes are matched to them by orthology.

Reaction sequence 1:
(1) L-Tyrosine => 3-(4-Hydroxyphenyl)pyruvate. L-Tyrosine + 2-Oxoglutarate <=> 3-(4-Hydroxyphenyl)pyruvate + L-Glutamate (R00734, EC 2.6.1.1, 2.6.1.5). Catalysed by tyrosine aminotransferase: Tat (131890113); aspartate aminotransferase, cytoplasmic: 131881047, 131889732, Got1 (131884448); aspartate aminotransferase, mitochondrial: Got2 (131885163). Alternatively: L-Tyrosine + H2O + Oxygen <=> 3-(4-Hydroxyphenyl)pyruvate + Ammonia + Hydrogen peroxide (R00729, EC 1.4.3.2). Catalysed by L-amino-acid oxidase: 131891894, 131876857.
(2) 3-(4-Hydroxyphenyl)pyruvate => Homogentisate. 3-(4-Hydroxyphenyl)pyruvate + Oxygen <=> Homogentisate + CO2 (R02521, EC 1.13.11.27). Catalysed by 4-hydroxyphenylpyruvate dioxygenase: 131888200.
(3) Homogentisate => 4-Maleylacetoacetate. Homogentisate + Oxygen <=> 4-Maleylacetoacetate (R02519, EC 1.13.11.5). Catalysed by homogentisate 1,2-dioxygenase: hgo (131880322).
(4) 4-Maleylacetoacetate <=> 4-Fumarylacetoacetate (R03181, EC 5.2.1.2). Catalysed by maleylacetoacetate isomerase: 131884319.
(5) 4-Fumarylacetoacetate => Acetoacetate + Fumarate. Acetoacetate + Fumarate <=> 4-Fumarylacetoacetate + H2O (R01364, EC 3.7.1.2). Catalysed by fumarylacetoacetase: Faa (131887652).

Reaction sequence 2:
(1) L-Tyrosine => 3-Iodo-L-tyrosine. Hydroiodic acid + 3-Iodo-L-tyrosine <=> Iodine + L-Tyrosine (R03539, EC 1.11.1.8). Catalysed by thyroid peroxidase: 131891773, 131881866, 131882001, 131882614.
(2) 3-Iodo-L-tyrosine => 3,5-Diiodo-L-tyrosine. Hydroiodic acid + 3,5-Diiodo-L-tyrosine <=> 3-Iodo-L-tyrosine + Iodine (R03973, EC 1.11.1.8). Catalysed by thyroid peroxidase: 131891773, 131881866, 131882001, 131882614.
(3) 3,5-Diiodo-L-tyrosine => Triiodothyronine. 3-Iodo-L-tyrosine + 3,5-Diiodo-L-tyrosine + Hydrogen peroxide <=> Triiodothyronine + Dehydroalanine + 2 H2O (R03953, EC 1.11.1.8). Catalysed by thyroid peroxidase: 131891773, 131881866, 131882001, 131882614.
(4) From the product of step 2: 3,5-Diiodo-L-tyrosine => Thyroxine. 2 3,5-Diiodo-L-tyrosine + Hydrogen peroxide <=> Thyroxine + Dehydroalanine + 2 H2O (R03208, EC 1.11.1.8). Catalysed by thyroid peroxidase: 131891773, 131881866, 131882001, 131882614.

Reaction sequence 3:
(1) L-Tyrosine => 3,4-Dihydroxy-L-phenylalanine. Tetrahydrobiopterin + L-Tyrosine + Oxygen <=> 3,4-Dihydroxy-L-phenylalanine + Dihydrobiopterin + H2O (R01815, EC 1.14.16.2). Catalysed by tyrosine 3-monooxygenase: ple (131877601).
(2) 3,4-Dihydroxy-L-phenylalanine => Dopamine. 3,4-Dihydroxy-L-phenylalanine <=> Dopamine + CO2 (R02080, EC 4.1.1.28). Catalysed by aromatic-L-amino-acid/L-tryptophan decarboxylase: 131890806, 131879235.
(3) Dopamine => L-Noradrenaline. Dopamine + 2 Ascorbate + Oxygen <=> L-Noradrenaline + 2 Monodehydroascorbate + H2O (R02535, EC 1.14.17.1). Catalysed by dopamine beta-monooxygenase: Tbh (131888776).
(4) L-Noradrenaline => L-Adrenaline. S-Adenosyl-L-methionine + L-Noradrenaline <=> S-Adenosyl-L-homocysteine + L-Adrenaline (R02533, EC 2.1.1.28). Catalysed by phenylethanolamine N-methyltransferase: 131880982.

Further reactions:
3,4-Dihydroxyphenylacetaldehyde => 3,4-Dihydroxyphenylacetate. 3,4-Dihydroxyphenylacetaldehyde + NAD+ + H2O <=> 3,4-Dihydroxyphenylacetate + NADH + H+ (R03300, EC 1.2.1.5). Catalysed by aldehyde dehydrogenase (NAD(P)+): 131880584, 131881826.
3,4-Dihydroxyphenylacetaldehyde => 3,4-Dihydroxyphenylacetate. 3,4-Dihydroxyphenylacetaldehyde + NADP+ + H2O <=> 3,4-Dihydroxyphenylacetate + NADPH + H+ (R03302, EC 1.2.1.5). Catalysed by aldehyde dehydrogenase (NAD(P)+): 131880584, 131881826.
L-Tyrosine => Tyramine. L-Tyrosine <=> Tyramine + CO2 (R00736, EC 4.1.1.28). Catalysed by aromatic-L-amino-acid/L-tryptophan decarboxylase: 131890806, 131879235.
Tyramine => 4-Hydroxyphenylacetaldehyde. Tyramine + H2O + Oxygen <=> 4-Hydroxyphenylacetaldehyde + Ammonia + Hydrogen peroxide (R02382, EC 1.4.3.4). Catalysed by monoamine oxidase: 131881692, 131886907.
4-Hydroxyphenylacetaldehyde <=> 4-Hydroxyphenylacetate. 4-Hydroxyphenylacetaldehyde + NAD+ + H2O <=> 4-Hydroxyphenylacetate + NADH + H+ (R02695, EC 1.2.1.5). Catalysed by aldehyde dehydrogenase (NAD(P)+): 131880584, 131881826.
3-Fumarylpyruvate => Pyruvate + Fumarate. 3-Fumarylpyruvate + H2O <=> Fumarate + Pyruvate (R01085, EC 3.7.1.5). Catalysed by acylpyruvate hydrolase: 131880471, 131881224.
4-Hydroxyphenylacetaldehyde <=> 4-Hydroxyphenylacetate. 4-Hydroxyphenylacetaldehyde + NADP+ + H2O <=> 4-Hydroxyphenylacetate + NADPH + H+ (R02697, EC 1.2.1.5). Catalysed by aldehyde dehydrogenase (NAD(P)+): 131880584, 131881826.
Dopamine => 3,4-Dihydroxyphenylacetaldehyde. Dopamine + H2O + Oxygen <=> 3,4-Dihydroxyphenylacetaldehyde + Ammonia + Hydrogen peroxide (R04300, EC 1.4.3.4). Catalysed by monoamine oxidase: 131881692, 131886907.
3-Methoxytyramine => 3-Methoxy-4-hydroxyphenylacetaldehyde. 3-Methoxytyramine + H2O + Oxygen <=> 3-Methoxy-4-hydroxyphenylacetaldehyde + Hydrogen peroxide + Ammonia (R04890, EC 1.4.3.4). Catalysed by monoamine oxidase: 131881692, 131886907.
3-Methoxy-4-hydroxyphenylacetaldehyde => Homovanillate. 3-Methoxy-4-hydroxyphenylacetaldehyde + NAD+ + H2O <=> Homovanillate + NADH + H+ (R04888, EC 1.2.1.5). Catalysed by aldehyde dehydrogenase (NAD(P)+): 131880584, 131881826.
3-Methoxy-4-hydroxyphenylacetaldehyde => Homovanillate. 3-Methoxy-4-hydroxyphenylacetaldehyde + NADP+ + H2O <=> Homovanillate + NADPH + H+ (R04889, EC 1.2.1.5). Catalysed by aldehyde dehydrogenase (NAD(P)+): 131880584, 131881826.
L-Noradrenaline => 3,4-Dihydroxymandelaldehyde. L-Noradrenaline + H2O + Oxygen <=> 3,4-Dihydroxymandelaldehyde + Ammonia + Hydrogen peroxide (R02532, EC 1.4.3.4). Catalysed by monoamine oxidase: 131881692, 131886907.
3,4-Dihydroxymandelaldehyde <=> 3,4-Dihydroxymandelate. 3,4-Dihydroxymandelaldehyde + NAD+ + H2O <=> 3,4-Dihydroxymandelate + NADH + H+ (R04882, EC 1.2.1.5). Catalysed by aldehyde dehydrogenase (NAD(P)+): 131880584, 131881826.
3,4-Dihydroxymandelaldehyde <=> 3,4-Dihydroxymandelate. 3,4-Dihydroxymandelaldehyde + NADP+ + H2O <=> 3,4-Dihydroxymandelate + NADPH + H+ (R04883, EC 1.2.1.5). Catalysed by aldehyde dehydrogenase (NAD(P)+): 131880584, 131881826.
L-Normetanephrine => 3-Methoxy-4-hydroxyphenylglycolaldehyde. L-Normetanephrine + H2O + Oxygen <=> 3-Methoxy-4-hydroxyphenylglycolaldehyde + Ammonia + Hydrogen peroxide (R04893, EC 1.4.3.4). Catalysed by monoamine oxidase: 131881692, 131886907.
3-Methoxy-4-hydroxyphenylglycolaldehyde => 3-Methoxy-4-hydroxymandelate. 3-Methoxy-4-hydroxyphenylglycolaldehyde + NAD+ + H2O <=> 3-Methoxy-4-hydroxymandelate + NADH + H+ (R04891, EC 1.2.1.5). Catalysed by aldehyde dehydrogenase (NAD(P)+): 131880584, 131881826.
3-Methoxy-4-hydroxyphenylglycolaldehyde => 3-Methoxy-4-hydroxymandelate. 3-Methoxy-4-hydroxyphenylglycolaldehyde + NADP+ + H2O <=> 3-Methoxy-4-hydroxymandelate + NADPH + H+ (R04892, EC 1.2.1.5). Catalysed by aldehyde dehydrogenase (NAD(P)+): 131880584, 131881826.
L-Adrenaline => 3,4-Dihydroxymandelaldehyde. L-Adrenaline + H2O + Oxygen <=> 3,4-Dihydroxymandelaldehyde + Methylamine + Hydrogen peroxide (R02919, EC 1.4.3.4). Catalysed by monoamine oxidase: 131881692, 131886907.
L-Metanephrine => 3-Methoxy-4-hydroxyphenylglycolaldehyde. L-Metanephrine + H2O + Oxygen <=> 3-Methoxy-4-hydroxyphenylglycolaldehyde + Hydrogen peroxide + Methylamine (R04894, EC 1.4.3.4). Catalysed by monoamine oxidase: 131881692, 131886907.
3,4-Dihydroxyphenylethyleneglycol <=> 3,4-Dihydroxymandelaldehyde. 3,4-Dihydroxyphenylethyleneglycol + NAD+ <=> 3,4-Dihydroxymandelaldehyde + NADH + H+ (R04880, EC 1.1.1.1). Catalysed by S-(hydroxymethyl)glutathione dehydrogenase / alcohol dehydrogenase: 131880071; alcohol dehydrogenase, propanol-preferring: 131886828.

Other genes on the map:
Tdc2 (131882314): aromatic-L-amino-acid decarboxylase-like isoform X1 [K22329; EC 4.1.1.25]

Compounds on the reference map, across all species:
Pyruvate; Succinate; L-Tyrosine; Fumarate; Phenol; Acetoacetate; Succinate semialdehyde; 3,4-Dihydroxy-L-phenylalanine; Tyramine; Hydroquinone; Homogentisate; L-Noradrenaline; 2,5-Dihydroxybenzoate; 4-Hydroxyphenylacetate; L-Adrenaline; 4-Coumarate; Dopaquinone; 4-Maleylacetoacetate; 3,5-Diiodo-L-tyrosine; 4-Fumarylacetoacetate; 3,4-Dihydroxyphenylacetate; 3-(4-Hydroxyphenyl)pyruvate; Maleic acid; L-Dopachrome; Thyroxine; Rosmarinate; Maleylpyruvate; N-Methyltyramine; Triiodothyronine; 3-Fumarylpyruvate; 3-Iodo-L-tyrosine; 2-Oxohept-3-enedioate; 4-Chlorophenylacetate; Dopamine; 4-Hydroxyphenylacetaldehyde; (R)-3-(4-Hydroxyphenyl)lactate; 3,4-Dihydroxyphenylacetaldehyde; 3-(3,4-Dihydroxyphenyl)pyruvate; 5-Carboxy-2-oxohept-3-enedioate; 5,6-Dihydroxyindole-2-carboxylate; 5-Carboxymethyl-2-hydroxymuconate; 3-Amino-3-(4-hydroxyphenyl)propanoate; 2-Hydroxy-5-carboxymethylmuconate semialdehyde; 4-(L-Alanin-3-yl)-2-hydroxy-cis,cis-muconate 6-semialdehyde; 5-(L-Alanin-3-yl)-2-hydroxy-cis,cis-muconate 6-semialdehyde; 4-Hydroxyphenylacetyl-CoA; 2-Hydroxy-3-(4-hydroxyphenyl)propenoate; 3,4-Dihydroxyphenylethyleneglycol; 3,4-Dihydroxymandelaldehyde; 5,6-Dihydroxyindole; Indole-5,6-quinone; 3,4-Dihydroxymandelate; 3-Methoxy-4-hydroxyphenylacetaldehyde; Homovanillate; 3-Methoxy-4-hydroxyphenylglycolaldehyde; 3-Methoxy-4-hydroxymandelate; Gentisate aldehyde; 3-Methoxytyramine; L-Metanephrine; L-Normetanephrine; 3-Hydroxyphenylacetate; 3-Methoxy-4-hydroxyphenylethyleneglycol; 4-Hydroxyphenylacetylglutamic acid; p-Hydroxyphenylacetylglycine; 2-Hydroxyhepta-2,4-dienedioate; 2-Carboxy-2,3-dihydro-5,6-dihydroxyindole; 4-Hydroxyphenylethanol; Salidroside; Stizolobate; Stizolobinate; Hordenine; 2,4-Dihydroxyhept-2-enedioate; 3,4-Dihydroxyphenylpropanoate; Cysteinyldopa; Phaeomelanin; Eumelanin; 5,6-Indolequinone-2-carboxylic acid; (R)-3-(3,4-Dihydroxyphenyl)lactate

Name of this pathway: Tyrosine metabolism - Tigriopus californicus (tidepool copepod)
KEGG pathway tcf00350
Class: Metabolism > Amino acid metabolism

Modules complete in this genome:
Thyroid hormone biosynthesis, tyrosine => triiodothyronine/thyroxine (M00043)
Catecholamine biosynthesis, tyrosine => dopamine => noradrenaline => adrenaline (M00042)
Tyrosine degradation, tyrosine => homogentisate (M00044)

Related pathways:
Citrate cycle (TCA cycle); Phenylalanine metabolism; Phenylalanine, tyrosine and tryptophan biosynthesis; Pyruvate metabolism; Butanoate metabolism
